MapMan bin: Cell division > mitochondrion/peroxisome binary fission > fission factor (PMD)
Species: Manihot esculenta
Database: MapMan bin assignment (MapMan store resource 540)
Identifier: 13.6.3
Parent bin: Cell division > mitochondrion/peroxisome binary fission

Genes assigned to this bin (2):
- LOC110600433 (peroxisomal and mitochondrial division factor 2)
- LOC110608719 (peroxisomal and mitochondrial division factor 2)
